MapMan bin: PS > calvin cyle
Species: Physcomitrium patens
Database: MapMan bin assignment (MapMan 3, cosmoss V1.6)
Identifier: 1.3
Parent bin: PS
Child terms with annotated genes: PS > calvin cycle > Rib5P Isomerase (7); PS > calvin cycle > RPE (7); PS > calvin cycle > PRK (4); PS > calvin cycle > rubisco interacting (24); PS > calvin cycle > rubisco small subunit (29); PS > calvin cycle > phosphoglycerate kinase (9); PS > calvin cycle > GAP (30); PS > calvin cycle > TPI (9); PS > calvin cycle > aldolase (15); PS > calvin cycle > FBPase (6); PS > calvin cycle > transketolase (4); PS > calvin cycle > seduheptulose bisphosphatase (2)

Genes assigned to this bin (5):
- Pp1s37_240V6.1
- Pp1s170_47V6.1
- Pp1s159_143V6.1
- Pp1s25_110V6.1
- Pp1s25_110V6.2

Further genes annotated to more specific terms (141):
- Pp1s100_145V6.1
- Pp1s101_81V6.1
- Pp1s104_88V6.1
- Pp1s104_88V6.2
- Pp1s104_88V6.3
- Pp1s104_88V6.4
- Pp1s106_185V6.1
- Pp1s106_46V6.1
- Pp1s106_46V6.2
- Pp1s109_145V6.1
- Pp1s10_228V6.1
- Pp1s114_95V6.1
- Pp1s11_397V6.1
- Pp1s11_397V6.4
- Pp1s11_397V6.6
- Pp1s120_127V6.1
- Pp1s120_164V6.1
- Pp1s12_231V6.1
- Pp1s12_316V6.1
- Pp1s12_316V6.2
- Pp1s132_175V6.1
- Pp1s134_54V6.1
- Pp1s135_21V6.1
- Pp1s135_29V6.1
- Pp1s135_29V6.2
- Pp1s148_154V6.1
- Pp1s14_298V6.1
- Pp1s153_72V6.1
- Pp1s156_122V6.1
- Pp1s15_182V6.1
- Pp1s15_485V6.1
- Pp1s15_485V6.2
- Pp1s161_16V6.1
- Pp1s161_34V6.1
- Pp1s16_156V6.1
- Pp1s16_206V6.1
- Pp1s16_322V6.1
- Pp1s16_322V6.2
- Pp1s170_46V6.1
- Pp1s171_150V6.1
- Pp1s17_39V6.1
- Pp1s181_117V6.1
- Pp1s188_39V6.1
- Pp1s18_259V6.1
- Pp1s199_129V6.1
- Pp1s199_130V6.1
- Pp1s199_130V6.2
- Pp1s199_130V6.3
- Pp1s1_168V6.1
- Pp1s1_168V6.2
- Pp1s201_82V6.1
- Pp1s201_82V6.2
- Pp1s201_82V6.3
- Pp1s204_93V6.1
- Pp1s204_96V6.1
- Pp1s20_273V6.1
- Pp1s20_373V6.1
- Pp1s20_373V6.2
- Pp1s213_103V6.1
- Pp1s218_93V6.1
- Pp1s223_16V6.1
- Pp1s223_26V6.1
- Pp1s223_26V6.2
- Pp1s223_26V6.3
- Pp1s227_129V6.1
- Pp1s228_12V6.1
- Pp1s244_85V6.1
- Pp1s251_44V6.1
- Pp1s258_44V6.1
- Pp1s258_44V6.2
- Pp1s25_114V6.1
- Pp1s25_114V6.2
- Pp1s25_119V6.1
- Pp1s264_65V6.1
- Pp1s264_71V6.1
- Pp1s276_75V6.1
- Pp1s281_110V6.1
- Pp1s291_32V6.2
- Pp1s291_32V6.3
- Pp1s291_32V6.5
- Pp1s299_3V6.1
- Pp1s2_15V6.1
- Pp1s2_15V6.2
- Pp1s309_73V6.1
- Pp1s309_73V6.2
- Pp1s309_73V6.3
- Pp1s309_84V6.1
- Pp1s312_46V6.1
- Pp1s317_25V6.1
- Pp1s339_15V6.1
- Pp1s33_389V6.1
- Pp1s33_389V6.2
- Pp1s352_14V6.1
- Pp1s352_62V6.1
- Pp1s353_25V6.1
- Pp1s353_25V6.2
- Pp1s374_50V6.1
- Pp1s378_41V6.1
- Pp1s38_15V6.1
- Pp1s38_15V6.2
- Pp1s38_198V6.1
- Pp1s39_426V6.1
- Pp1s39_426V6.2
- Pp1s39_426V6.3
- Pp1s3_238V6.1
- Pp1s3_238V6.2
- Pp1s3_238V6.3
- Pp1s3_238V6.4
- Pp1s41_162V6.1
- Pp1s429_29V6.1
- Pp1s44_64V6.1
- Pp1s459_10V6.1
- Pp1s459_14V6.1
- Pp1s459_1V6.1
- Pp1s459_2V6.1
- Pp1s459_2V6.2
- Pp1s46_42V6.1
- Pp1s475_27V6.1
- Pp1s475_27V6.2
- Pp1s475_27V6.3
- Pp1s50_50V6.1
- Pp1s523_20V6.1
- Pp1s545_4V6.1
- Pp1s55_141V6.1
- Pp1s56_173V6.1
- Pp1s56_176V6.1
- Pp1s56_223V6.1
- Pp1s57_242V6.1
- Pp1s5_83V6.1
- Pp1s5_83V6.2
- Pp1s61_72V6.1
- Pp1s66_47V6.1
- Pp1s66_48V6.1
- Pp1s72_25V6.1
- Pp1s73_32V6.1
- Pp1s7_198V6.1
- Pp1s86_156V6.1
- Pp1s89_161V6.1
- Pp1s89_161V6.2
- Pp1s89_161V6.3
- Pp1s957_2V6.1
